Organism: Populus trichocarpa
Source: MapMan bin assignment (PLAZA 5.0)

Subunit alpha (1):
- LOC127905543 (ATP synthase subunit alpha, mitochondrial)

Subunit beta (2):
LOC7459801 LOC7488384

Subunit gamma (2):
LOC18105744 LOC7484730

Subunit delta/OSCP (1):
- LOC7467328 (ATP synthase subunit O, mitochondrial)

Subunit delta_ (2):
LOC18096916, LOC18105110

Subunit epsilon (2):
- LOC112328377 (ATP synthase subunit epsilon, mitochondrial)
- LOC7491571 (ATP synthase subunit epsilon, mitochondrial)

MapMan bin: Cellular respiration > oxidative phosphorylation > ATP synthase complex > peripheral MF1 subcomplex
Identifier: 2.4.6.2
Parent bin: Cellular respiration > oxidative phosphorylation > ATP synthase complex
Child terms with annotated genes: Cellular respiration > oxidative phosphorylation > ATP synthase complex > peripheral MF1 subcomplex > subunit alpha (1); Cellular respiration > oxidative phosphorylation > ATP synthase complex > peripheral MF1 subcomplex > subunit beta (2); Cellular respiration > oxidative phosphorylation > ATP synthase complex > peripheral MF1 subcomplex > subunit gamma (2); Cellular respiration > oxidative phosphorylation > ATP synthase complex > peripheral MF1 subcomplex > subunit delta/OSCP (1); Cellular respiration > oxidative phosphorylation > ATP synthase complex > peripheral MF1 subcomplex > subunit delta_ (2); Cellular respiration > oxidative phosphorylation > ATP synthase complex > peripheral MF1 subcomplex > subunit epsilon (2)
